Path2Models BMID000000141075: Pyruvate metabolism
Organism: Zinderia insecticola (strain CARI)
9 reactions and 5 genes.
The model assigns no subsystems; reactions are grouped by the KEGG pathway of their KEGG reaction, so a group may be only a fragment of its pathway. Arrows are two-way because the pipeline did not curate directions.

1. enzyme N6-(dihydrolipoyl)lysine:NAD+ oxidoreductase (MNXR60456_i), EC 1.8.1.4
   H(+) + NADH(2-) + Enzyme N6-(lipoyl)lysine <-> dihydrolipoylprotein + NAD(+)  (intracellular)
   Genes: ZICARI_165 or ZICARI_163 or ZICARI_164

2. acetyl-CoA:enzyme N6-(dihydrolipoyl)lysine S-acetyltransferase (MNXR15075_i), EC 2.3.1.12
   dihydrolipoylprotein + acetyl-CoA(4-) <-> CoA + [Dihydrolipoyllysine-residue acetyltransferase] S-acetyldihydrolipoyllysine  (intracellular)
   Genes: ZICARI_165

3. R03270 (MNXR59470_i), EC 1.2.4.1
   H(+) + [Dihydrolipoyllysine-residue acetyltransferase] S-acetyldihydrolipoyllysine + Thiamine diphosphate <-> 2-Hydroxyethyl-ThPP + Enzyme N6-(lipoyl)lysine  (intracellular)
   Genes: ZICARI_165

4. pyruvate:thiamin diphosphate acetaldehydetransferase (decarboxylating) (MNXR59103_i), EC 1.2.4.1, 2.2.1.6, 4.1.1.1
   H(+) + H(+) + pyruvate + Thiamine diphosphate <-> CO(2) + 2-Hydroxyethyl-ThPP  (intracellular)
   Genes: ZICARI_165

5. (S)-Malate:NADP+ oxidoreductase(oxaloacetate-decarboxylating) (MNXR3471_i), EC 1.1.1.38, 1.1.1.39, 1.1.1.40, 4.1.1.3
   CO(2) + pyruvate + NADPH <-> NADP(+) + (S)-malate  (intracellular)
   Genes: ZICARI_081

6. (S)-malate:NAD+ oxidoreductase (decarboxylating) (MNXR3470_i), EC 1.1.1.38, 1.1.1.39, 1.1.1.40, 4.1.1.3
   NAD(+) + (S)-malate <-> NADH(2-) + CO(2) + pyruvate  (intracellular)
   Genes: ZICARI_081

7. pyruvate:ferredoxin 2-oxidoreductase (CoA-acetylating) (MNXR56605_i), EC 1.2.7.-, 1.2.7.1
   H(+) + CO(2) + reduced ferredoxin + acetyl-CoA(4-) <-> CoA + oxidized ferredoxin + pyruvate  (intracellular)
   Genes: ZICARI_165

8. ATP:pyruvate 2-O-phosphotransferase (MNXR4545_i), EC 2.7.1.40
   pyruvate + ATP <-> H(+) + ADP + phosphoenolpyruvate  (intracellular)
   Genes: ZICARI_122

9. Acetyl-CoA:formate C-acetyltransferase (MNXR4175_i), EC 1.97.1.4, 2.3.1.54
   CoA + pyruvate <-> acetyl-CoA(4-) + formate  (intracellular)
   Genes: ZICARI_165

Genes: ZICARI_165, ZICARI_163, ZICARI_164, ZICARI_081, ZICARI_122